Organism: Aeromicrobium ginsengisoli. Proteins placed by automatic annotation (unreviewed entries).

Other members. Genes: efp (ESP70_000370, A0A5M4FH05)

Pathway: polypeptide chain elongation (protein biosynthesis) in Aeromicrobium ginsengisoli.
